Vesicle trafficking > post-Golgi trafficking > clathrin coated vesicle (CCV) machinery > AP-3 cargo adaptor complex > large subunit delta (AP3D)
Gossypium hirsutum, MapMan bin assignment (PLAZA 5.0)

Identifier: 22.3.1.4.1
Parent bin: Vesicle trafficking > post-Golgi trafficking > clathrin coated vesicle (CCV) machinery > AP-3 cargo adaptor complex

Genes assigned to this bin (2):
- Gohir.A12G266900
- Gohir.D12G267400
